Trehalose biosynthesis in Pedobacter changchengzhani

Class: Glycan biosynthesis. Proteins placed by automatic annotation (unreviewed entries).

Member: alpha,alpha-trehalose-phosphate synthase (UDP-forming) (EC 2.4.1.15). Genes: EZJ43_07120 (A0A4R5MN28)
  D-glucose 6-phosphate + UDP-alpha-D-glucose = alpha,alpha-trehalose 6-phosphate + UDP + H(+) [RHEA:18889]
